Solute transport > carrier-mediated transport > IT superfamily > DASS family
Marchantia polymorpha, MapMan bin assignment (MapMan store resource 538)

Identifier: 24.2.7.1
Parent bin: Solute transport > carrier-mediated transport > IT superfamily
Child terms with annotated genes: Solute transport > carrier-mediated transport > IT superfamily > DASS family > di-/tricarboxylate transporter (TDT) (1); Solute transport > carrier-mediated transport > IT superfamily > DASS family > dicarboxylate:malate antiporter (DIT) (3)

Solute transport > carrier-mediated transport > IT superfamily > DASS family > di-/tricarboxylate transporter (TDT) (1):
- mapoly0082s0008

Solute transport > carrier-mediated transport > IT superfamily > DASS family > dicarboxylate:malate antiporter (DIT) (3):
mapoly0011s0175 mapoly0049s0084 mapoly0100s0052
